Glycerolipid metabolism in Paeniglutamicibacter gangotriensis Lz1y
Subsystem of EMBL GEMs Paeniglutamicibacter gangotriensis Lz1y, a genome-scale metabolic model of Paeniglutamicibacter gangotriensis Lz1y. It holds 3 reactions and 5 genes.
The model file names no subsystems; reactions are grouped by the subsystem or pathway that their identifiers have in BiGG, VMH, KEGG or MetaCyc, so a group may be only a fragment of its pathway.

reaction | equation | compartment | EC | gene rule | PMID
Alcohol dehydrogenase  glycerol  NADP | D-Glyceraldehyde + H+ + NADPH => Glycerol + NADP+ | cytosol | 1.1.1.72 | WP_007271673.1 | -
Dihydroxyacetone kinase | ATP + Dihydroxyacetone => ADP + Dihydroxyacetone phosphate + H+ | cytosol | 2.7.1.29 | WP_083874182.1 | -
D-Glyceraldehyde dehydrogenase | D-Glyceraldehyde + H2O + NAD+ => (R)-Glycerate + 2 H+ + NADH | cytosol | 1.2.1.3 | WP_007269243.1 or WP_007269523.1 or WP_007269714.1 | -